MapMan bin: Protein modification > glycosylation > N-linked glycosylation > oligosaccharyl transferase (OST) complex
Species: Prasinoderma coloniale
Database: MapMan bin assignment (PLAZA 5.0)
Identifier: 18.1.1.5
Parent bin: Protein modification > glycosylation > N-linked glycosylation
Child terms with annotated genes: Protein modification > glycosylation > N-linked glycosylation > oligosaccharyl transferase (OST) complex > component STT3 (1)

Protein modification > glycosylation > N-linked glycosylation > oligosaccharyl transferase (OST) complex > component STT3 (1):
PRCOL_00001229
